2792979.9 (emmamglass/bacterialvaginosis_interactions): Carbon fixation in photosynthetic organisms
Organism: Gardnerella swidsinskii
3 reactions and 3 genes.
The model file names no subsystems; reactions are grouped by the subsystem or pathway that their identifiers have in BiGG, VMH, KEGG or MetaCyc, so a group may be only a fragment of its pathway.
Identifiers like gva:HMPREF0424_0625 are KEGG genes, often of other species, which seem to stand in for this genome's matching genes.

reaction | equation | compartment | EC | gene rule | PMID
rxn15060_c: D-fructose-6-phosphate D-erythrose-4-phosphate-lyase (adding phosphate, acetyl-phosphate-forming) | 6-O-phosphonato-beta-D-fructofuranose + Phosphate => Acetylphosphate + H2O + D-Erythrose4-phosphate | cytosol | 4.1.2.22 | gva:HMPREF0424_0625 | -
rxn31868_c: Sedoheptulose 1,7-Bisphosphate D-Glyceraldehyde-3-Phosphate-Lyase | Glycerone-phosphate + D-Erythrose4-phosphate <=> Sedoheptulose 1,7-bisphosphate | cytosol | 4.1.2.-, 4.1.2.13 | gva:HMPREF0424_0114 | -
rxn31366_c: Transketolase, Putative | D-fructose-6-phosphate + Glyceraldehyde3-phosphate <=> D-Xylulose5-phosphate + D-Erythrose4-phosphate | cytosol | 2.2.1.1 | gva:HMPREF0424_0902 | -

Genes: gva:HMPREF0424_0625, gva:HMPREF0424_0114, gva:HMPREF0424_0902